EMBL GEMs Granulicoccus phenolivorans DSM 17626: Threonine and Lysine Metabolism
Organism: Granulicoccus phenolivorans DSM 17626
13 reactions and 15 genes.
The model file names no subsystems; reactions are grouped by the subsystem or pathway that their identifiers have in BiGG, VMH, KEGG or MetaCyc, so a group may be only a fragment of its pathway.

- L-Aspartate + ATP <-> 4-Phospho-L-aspartate + ADP in the cytosol. Aspartate kinase (EC 2.7.2.4), encoded by WP_026926376.1.
- L-Aspartate 4-semialdehyde + NADP+ + Phosphate <-> 4-Phospho-L-aspartate + H+ + NADPH in the cytosol. Aspartate-semialdehyde dehydrogenase (EC 1.2.1.11), encoded by WP_026926535.1.
- L-Allo-threonine + NADP+ <-> L-2-Amino-3-oxobutanoate + H+ + NADPH in the cytosol. L-allo-threonine dehydrogenase (EC 1.1.1.381), encoded by WP_026926992.1 or WP_051215518.1 or WP_051215613.1.
- L-Homoserine + NADP+ <-> L-Aspartate 4-semialdehyde + H+ + NADPH in the cytosol. Homoserine dehydrogenase (NADPH) (EC 1.1.1.3), encoded by WP_081683898.1.
- L-Aspartate 4-semialdehyde + Pyruvate -> 2,3-Dihydrodipicolinate + H+ + 2 H2O in the cytosol. Dihydrodipicolinate synthase, encoded by WP_026927105.1.
- 2,3-Dihydrodipicolinate + H+ + NADPH -> NADP+ + 2,3,4,5-Tetrahydrodipicolinate in the cytosol. Dihydrodipicolinate reductase (NADPH) (EC 1.3.1.26), encoded by WP_081684185.1.
- H2O + Succinyl-CoA + 2,3,4,5-Tetrahydrodipicolinate -> CoA + N-Succinyl-2-L-amino-6-oxoheptanedioate in the cytosol. Tetrahydrodipicolinate succinylase (EC 2.3.1.117), encoded by WP_026927113.1.
- 2-Oxoglutarate + N-Succinyl-LL-2,6-diaminoheptanedioate <-> L-Glutamate + N-Succinyl-2-L-amino-6-oxoheptanedioate in the cytosol. Succinyldiaminopimelate transaminase (EC 2.6.1.17), no gene assigned.
- ATP + L-Homoserine -> ADP + H+ + O-Phospho-L-homoserine in the cytosol. Homoserine kinase (EC 2.7.1.39), encoded by WP_081683899.1.
- H2O + O-Phospho-L-homoserine -> Phosphate + L-Threonine in the cytosol. Threonine synthase (EC 4.2.3.1), encoded by WP_026927928.1.
- H2O + N-Succinyl-LL-2,6-diaminoheptanedioate -> LL-2,6-Diaminoheptanedioate + Succinate in the cytosol. Succinyl-diaminopimelate desuccinylase (EC 3.5.1.18), encoded by WP_051215313.1.
- LL-2,6-Diaminoheptanedioate <-> Meso-2,6-Diaminoheptanedioate in the cytosol. Diaminopimelate epimerase (EC 5.1.1.7), encoded by WP_026926858.1.
- Meso-2,6-Diaminoheptanedioate + H+ -> CO2 + L-Lysine in the cytosol. Diaminopimelate decarboxylase (EC 4.1.1.20), encoded by WP_026926666.1 or WP_081684270.1.

Genes: WP_026926535.1, WP_026926376.1, WP_026926992.1, WP_051215518.1, WP_051215613.1, WP_026926666.1, WP_081684270.1, WP_026926858.1, WP_081684185.1, WP_026927105.1, WP_081683898.1, WP_081683899.1, WP_051215313.1, WP_026927113.1, WP_026927928.1